Organism: Brachypodium distachyon
Source: MapMan bin assignment (PLAZA 5.0)

Genes assigned to this bin (1):
- LOC100829848 (uncharacterized LOC100829848)

MapMan bin: RNA processing > RNA modification > tRNA methylation > TRM7-TRM732/TRM734 tRNA cytidine/guanosine-methyltransferase complex > component TRM734
Identifier: 16.5.7.2.3
Parent bin: RNA processing > RNA modification > tRNA methylation > TRM7-TRM732/TRM734 tRNA cytidine/guanosine-methyltransferase complex
